A KEGG organism pathway
Organism: Corynebacterium epidermidicanis (Prokaryotes > Bacteria > Actinomycetota > Corynebacterium)
The steps and any description are KEGG's general ones. This genome's genes are matched to them by orthology.

Genes
- rne (CEPID_09675): ribonuclease, Rne/Rng family [K08300; EC 3.1.26.12]
- eno (CEPID_04320): enolase [K01689; EC 4.2.1.11]
- pnp (CEPID_07575): polyribonucleotide nucleotidyltransferase [K00962; EC 2.7.7.8]
- deaD (CEPID_04905): DNA/RNA helicase, superfamily II [K05592; EC 5.6.2.7]
- rho (CEPID_05050): transcription termination factor Rho [K03628]
- CEPID_07555: putative hydrolase of the metallo-beta-lactamase superfamily [K12574; EC 3.1.-.-]
- dnaK (CEPID_11320): chaperone protein DnaK [K04043]
- CEPID_10105: Chaperone protein HscA [K04043]
- groL1 (CEPID_02425): chaperonin GroL [K04077; EC 5.6.1.7]
- groL2 (CEPID_10880): chaperonin GroL [K04077; EC 5.6.1.7]
- CEPID_04145: polyphosphate kinase 2 [K22468; EC 2.7.4.34]
- CEPID_10860: polyphosphate kinase 2 [K22468; EC 2.7.4.34]
- CEPID_12610: tRNA adenylyltransferase [K00970; EC 2.7.7.19]

The pathway described above: RNA degradation - Corynebacterium epidermidicanis
KEGG pathway cei03018
Class: Genetic Information Processing > Folding, sorting and degradation
